Peptidoglycan recycling in Micromonospora matsumotoense

Class: Cell wall biogenesis. Proteins placed by automatic annotation (unreviewed entries).

Member: anhydro-N-acetylmuramic acid kinase (EC 2.7.1.170). Genes: anmK (GA0070216_11294, A0A1C4ZZD2)
  1,6-anhydro-N-acetyl-beta-muramate + ATP + H2O = N-acetyl-D-muramate 6-phosphate + ADP + H(+) [RHEA:24952]
